A KEGG organism pathway
Organism: Lactobacillus acidophilus La-14 (Prokaryotes > Bacteria > Bacilli > Lactobacillus)
Derived from the reference map by orthology, which does not show that the pathway is active here.

Reaction sequence 1
1) D-Fructose 6-phosphate => D-Glucosamine 6-phosphate. L-Glutamine + D-Fructose 6-phosphate <=> L-Glutamate + D-Glucosamine 6-phosphate (R00768, EC 2.6.1.16). Catalysed by glutamine---fructose-6-phosphate transaminase (isomerizing): LA14_0490.
2) D-Glucosamine 6-phosphate <=> alpha-D-Glucosamine 1-phosphate. alpha-D-Glucosamine 1-phosphate <=> D-Glucosamine 6-phosphate (R02060, EC 5.4.2.10). Catalysed by phosphoglucosamine mutase: LA14_0742.
3) alpha-D-Glucosamine 1-phosphate => N-Acetyl-alpha-D-glucosamine 1-phosphate. Acetyl-CoA + alpha-D-Glucosamine 1-phosphate <=> CoA + N-Acetyl-alpha-D-glucosamine 1-phosphate (R05332, EC 2.3.1.157). Catalysed by bifunctional UDP-N-acetylglucosamine pyrophosphorylase / glucosamine-1-phosphate N-acetyltransferase: LA14_0215.
4) N-Acetyl-alpha-D-glucosamine 1-phosphate => UDP-N-acetyl-alpha-D-glucosamine. UTP + N-Acetyl-alpha-D-glucosamine 1-phosphate <=> Diphosphate + UDP-N-acetyl-alpha-D-glucosamine (R00416, EC 2.7.7.23). Catalysed by bifunctional UDP-N-acetylglucosamine pyrophosphorylase / glucosamine-1-phosphate N-acetyltransferase: LA14_0215.
5) UDP-N-acetyl-alpha-D-glucosamine => UDP-N-acetyl-3-(1-carboxyvinyl)-D-glucosamine. Phosphoenolpyruvate + UDP-N-acetyl-alpha-D-glucosamine <=> UDP-N-acetyl-3-(1-carboxyvinyl)-D-glucosamine + Orthophosphate (R00660, EC 2.5.1.7). Catalysed by UDP-N-acetylglucosamine 1-carboxyvinyltransferase: LA14_0230.
6) UDP-N-acetyl-3-(1-carboxyvinyl)-D-glucosamine => UDP-N-acetylmuramate. UDP-N-acetylmuramate + NAD+ <=> UDP-N-acetyl-3-(1-carboxyvinyl)-D-glucosamine + NADH + H+ (R03191, EC 1.3.1.98). Catalysed by UDP-N-acetylmuramate dehydrogenase: LA14_0735. Alternatively: UDP-N-acetylmuramate + NADP+ <=> UDP-N-acetyl-3-(1-carboxyvinyl)-D-glucosamine + NADPH + H+ (R03192, EC 1.3.1.98). Catalysed by UDP-N-acetylmuramate dehydrogenase: LA14_0735.

Reaction sequence 2
1) alpha-D-Galactose => alpha-D-Galactose 1-phosphate. ATP + alpha-D-Galactose <=> ADP + alpha-D-Galactose 1-phosphate (R01092, EC 2.7.1.6). Catalysed by galactokinase: LA14_1454.
2) alpha-D-Galactose 1-phosphate <=> UDP-alpha-D-galactose. UDP-glucose + alpha-D-Galactose 1-phosphate <=> D-Glucose 1-phosphate + UDP-alpha-D-galactose (R00955, EC 2.7.7.12). Catalysed by UDPglucose--hexose-1-phosphate uridylyltransferase: LA14_1453.

Reaction sequence 3 (genes listed for only part of it)
1) alpha-D-Glucose => alpha-D-Glucose 6-phosphate. Reaction R01786 or R02189. No gene is listed for this step.
2) alpha-D-Glucose 6-phosphate <=> D-Glucose 1-phosphate. D-Glucose 1-phosphate <=> alpha-D-Glucose 6-phosphate (R00959, EC 5.4.2.2). Catalysed by phosphoglucomutase: LA14_0713.
3) D-Glucose 1-phosphate <=> UDP-glucose. UTP + D-Glucose 1-phosphate <=> Diphosphate + UDP-glucose (R00289, EC 2.7.7.9). Catalysed by UTP--glucose-1-phosphate uridylyltransferase: LA14_0654, LA14_1722.

Further reactions
* D-Fructose 6-phosphate <=> D-Mannose 6-phosphate. D-Mannose 6-phosphate <=> D-Fructose 6-phosphate (R00772, EC 5.3.1.8). Catalysed by mannose-6-phosphate isomerase: LA14_0767.
* UDP-glucose <=> UDP-alpha-D-galactose (R00291, EC 5.1.3.2). Catalysed by UDP-glucose 4-epimerase: LA14_1047, LA14_1463.
* D-Glucosamine 6-phosphate => D-Fructose 6-phosphate. D-Glucosamine 6-phosphate + H2O <=> D-Fructose 6-phosphate + Ammonia (R00765, EC 3.5.99.6). Catalysed by glucosamine-6-phosphate deaminase: LA14_1938.
* UDP-N-acetyl-alpha-D-glucosamine <=> UDP-N-acetyl-D-mannosamine (R00420, EC 5.1.3.14). Catalysed by UDP-N-acetylglucosamine 2-epimerase (non-hydrolysing): LA14_0649, LA14_1723.
* N-Acetyl-D-glucosamine 6-phosphate => D-Glucosamine 6-phosphate. N-Acetyl-D-glucosamine 6-phosphate + H2O <=> D-Glucosamine 6-phosphate + Acetate (R02059, EC 3.5.1.25). Catalysed by N-acetylglucosamine-6-phosphate deacetylase: LA14_0145.
* N-Acetyl-D-glucosamine => N-Acetyl-D-glucosamine 6-phosphate. Protein N(pi)-phospho-L-histidine + N-Acetyl-D-glucosamine <=> Protein histidine + N-Acetyl-D-glucosamine 6-phosphate (R05199, EC 2.7.1.193). Catalysed by sugar PTS system EIIA component: LA14_0638.
* N-Acetylmuramic acid 6-phosphate <=> N-Acetyl-D-glucosamine 6-phosphate. (R)-Lactate + N-Acetyl-D-glucosamine 6-phosphate <=> N-Acetylmuramic acid 6-phosphate + H2O (R08555, EC 4.2.1.126). Catalysed by N-acetylmuramic acid 6-phosphate etherase: LA14_1705.
* N-Acetylmuramate => N-Acetylmuramic acid 6-phosphate. N-Acetylmuramate + Protein N(pi)-phospho-L-histidine <=> N-Acetylmuramic acid 6-phosphate + Protein histidine (R08559, EC 2.7.1.192). Catalysed by sugar PTS system EIIA component: LA14_0638.
* alpha-D-Glucose 6-phosphate <=> beta-D-Fructose 6-phosphate (R02740, EC 5.3.1.9). Catalysed by glucose-6-phosphate isomerase: LA14_0775.
* alpha-D-Glucose 6-phosphate <=> D-Fructose 6-phosphate (R13199, EC 5.3.1.9). Catalysed by glucose-6-phosphate isomerase: LA14_0775.
* D-Glucose 1-phosphate <=> ADP-glucose. ATP + D-Glucose 1-phosphate <=> Diphosphate + ADP-glucose (R00948, EC 2.7.7.27). Catalysed by glucose-1-phosphate adenylyltransferase: LA14_0708, LA14_0709.
* D-Mannose => D-Mannose 6-phosphate. Protein N(pi)-phospho-L-histidine + D-Mannose <=> Protein histidine + D-Mannose 6-phosphate (R02630, EC 2.7.1.191). Catalysed by mannose PTS system EIIA component: LA14_1685; mannose PTS system EIIAB component: LA14_0482; mannose PTS system EIIC component: LA14_0483; mannose PTS system EIID component: LA14_0484.
* D-Fructose => D-Fructose 6-phosphate. ATP + D-Fructose <=> ADP + D-Fructose 6-phosphate (R00760, EC 2.7.1.4). Catalysed by fructokinase: LA14_0015.
* D-Glucose => alpha-D-Glucose 6-phosphate. Protein N(pi)-phospho-L-histidine + D-Glucose <=> Protein histidine + alpha-D-Glucose 6-phosphate (R02738, EC 2.7.1.199). Catalysed by sugar PTS system EIIA component: LA14_0638.

This pathway is Amino sugar and nucleotide sugar metabolism - Lactobacillus acidophilus La-14.
KEGG pathway lad00520
Class: Metabolism > Glycan biosynthesis and metabolism

Modules complete in this genome
* UDP-Gal biosynthesis, Gal => UDP-Gal (M00554)
* UDP-GlcNAc biosynthesis, prokaryotes, Fru-6P => UDP-GlcNAc (M00909)
* UDP-MurNAc biosynthesis, Fru-6P => UDP-MurNAc (M00995)
